A KEGG organism pathway
Organism: Xiphophorus hellerii (green swordtail) (Eukaryotes > Animals > Fishes > other Teleostei)
Derived from the reference map by orthology, which does not show that the pathway is active here.

Interactions and regulation (reference wiring, genes placed by orthology)
- Key: -> activation, -| inhibition, => induced expression, =| repressed expression, --- binding, -+- dissociation, ..> indirect effect, -/- lost interaction, ... state change.
- Ultra-long-chain omega-hydroxy fatty acid --- 116726036 [DSG2]

Genes
- 116709596: serine palmitoyltransferase 2-like [K00654; EC 2.3.1.50]
- sptlc3 (116713560): serine palmitoyltransferase 3 [K00654; EC 2.3.1.50]
- sptlc1 (116723830): serine palmitoyltransferase 1 [K00654; EC 2.3.1.50]
- sptlc2b (116734200): serine palmitoyltransferase 2-like [K00654; EC 2.3.1.50]
- ugcg (116723978): ceramide glucosyltransferase [K00720; EC 2.4.1.80]
- gba1 (116717823): lysosomal acid glucosylceramidase [K01201; EC 3.2.1.45]
- furina (116718381): furin-1-like isoform X1 [K01349; EC 3.4.21.75]
- furinb (116733882): furin isoform X1 [K01349; EC 3.4.21.75]
- 116709144: calpain-1 catalytic subunit-like [K01367; EC 3.4.22.52]
- 116725465: calpain-A-like [K01367; EC 3.4.22.52]
- blmh (116707708): bleomycin hydrolase [K01372; EC 3.4.22.40]
- padi2 (116710086): protein-arginine deiminase [K01481; EC 3.5.3.15]
- hal (116711789): histidine ammonia-lyase [K01745; EC 4.3.1.3]
- ppp2r1bb (116707847): serine/threonine-protein phosphatase 2A 65 kDa regulatory subunit A beta isoform [K03456]
- ppp2r2d (116713334): serine/threonine-protein phosphatase 2A 55 kDa regulatory subunit B delta isoform [K04354]
- 116714047: serine/threonine-protein phosphatase 2A 55 kDa regulatory subunit B beta isoform isoform X1 [K04354]
- 116714287: LOW QUALITY PROTEIN: serine/threonine-protein phosphatase 2A 55 kDa regulatory subunit B gamma isoform-like [K04354]
- ppp2r2ca (116720335): serine/threonine-protein phosphatase 2A 55 kDa regulatory subunit B beta isoform-like [K04354]
- ppp2r2ab (116724556): serine/threonine-protein phosphatase 2A 55 kDa regulatory subunit B alpha isoform-like [K04354]
- ppp2r2aa (116729406): serine/threonine-protein phosphatase 2A 55 kDa regulatory subunit B alpha isoform isoform X1 [K04354]
- 116714879: serine/threonine-protein phosphatase 2A catalytic subunit beta isoform-like [K04382; EC 3.1.3.16]
- ppp2cab (116728773): serine/threonine-protein phosphatase 2A catalytic subunit alpha isoform [K04382; EC 3.1.3.16]
- ppp2cb (116729847): serine/threonine-protein phosphatase 2A catalytic subunit beta isoform [K04382; EC 3.1.3.16]
- kdsr (116721301): 3-ketodihydrosphingosine reductase [K04708; EC 1.1.1.102]
- 116710937: protein-glutamine gamma-glutamyltransferase E-like [K05622; EC 2.3.2.13]
- 116710938: protein-glutamine gamma-glutamyltransferase 6-like [K05622; EC 2.3.2.13]
- tgm2 (116719683): LOW QUALITY PROTEIN: protein-glutamine gamma-glutamyltransferase 2 [K05622; EC 2.3.2.13]
- abca12 (116722723): ATP-binding cassette, subfamily A (ABC1), member 12 [K05646]
- tjp1a (116718091): tight junction protein 1 [K05701]
- tjp1b (116731862): tight junction protein 1 [K05701]
- 116707561: claudin [K06087]
- cldnf (116707567): claudin [K06087]
- cldnj (116707578): claudin [K06087]
- 116707581: claudin [K06087]
- 116707582: claudin [K06087]
- 116707583: claudin [K06087]
- 116707584: claudin [K06087]
- 116707587: claudin [K06087]
- 116707588: claudin [K06087]
- 116707590: claudin [K06087]
- 116707594: claudin [K06087]
- 116708006: claudin [K06087]
- cldn8.2 (116708213): claudin [K06087]
- cldn8.1 (116708236): claudin [K06087]
- cldn23l (116708856): claudin [K06087]
- cldn11a (116708898): claudin-11 [K06087]
- cldn20 (116709004): claudin-20 [K06087]
- cldn19 (116710174): claudin-19 isoform X1 [K06087]
- 116712171: claudin [K06087]
- 116715551: claudin [K06087]
- cldn10a (116715615): claudin [K06087]
- cldn10e (116715616): claudin [K06087]
- cldn10d (116716140): claudin [K06087]
- cldn12 (116716778): claudin-12 [K06087]
- 116720145: claudin [K06087]
- cldn15la (116721026): claudin [K06087]
- 116721626: claudin [K06087]
- 116722581: claudin [K06087]
- 116722582: claudin [K06087]
- cldn10 (116722583): claudin-10 isoform X1 [K06087]
- cldn14 (116723671): claudin-14 [K06087]
- cldn5b (116724763): claudin [K06087]
- 116724992: claudin [K06087]
- 116725300: claudin [K06087]
- cldn33b (116725313): claudin [K06087]
- cldn34a (116725598): claudin-34 [K06087]
- 116727818: claudin [K06087]
- 116727971: claudin [K06087]
- 116728045: claudin [K06087]
- 116728054: claudin [K06087]
- cldn7b (116728739): claudin [K06087]
- cldn2 (116728783): claudin [K06087]
- 116728856: claudin [K06087]
- 116728860: claudin [K06087]
- 116728932: claudin [K06087]
- 116728957: claudin [K06087]
- 116728971: claudin [K06087]
- 116728972: claudin [K06087]
- cldn5a (116730218): claudin-5 [K06087]
- cldn26 (116730280): claudin [K06087]
- cldn35 (116730630): claudin [K06087]
- cldn7a (116732059): claudin [K06087]
- cldn15 (116732862): claudin-15 [K06087]
- 116732863: claudin [K06087]
- 116733671: claudin [K06087]
- 116735166: claudin [K06087]
- 116735167: claudin [K06087]
- 116735168: claudin [K06087]
- 116735169: claudin [K06087]
- 116735170: claudin [K06087]
- 116735171: claudin [K06087]
- cldnk (116735818): claudin [K06087]
- ocln1 (116721940): occludin [K06088]
- oclna (116724395): occludin [K06088]
- 116726359: occludin [K06088]
- oclnb (116729472): occludin [K06088]
- col4a1 (116723440): collagen alpha-1(IV) chain [K06237]
- col4a6 (116732426): collagen alpha-6(IV) chain isoform X1 [K06237]
- lama5 (116718382): laminin, alpha 3/5 [K06240]
- lama3 (116721298): laminin, alpha 3/5 [K06240]
- lamb3 (116710811): laminin, beta 3 [K06244]
- lamc2 (116720926): laminin, gamma 2 [K06246]
- 116721839: integrin alpha-6-like isoform X1 [K06485]
- 116721840: integrin alpha-6-like isoform X1 [K06485]
- itga6a (116723061): integrin alpha-6-like isoform X1 [K06485]
- itgb4 (116726878): integrin beta-4 isoform X1 [K06525]
- 116726036: desmoglein-2-like [K07597]
- 116719404: keratin, type I cytoskeletal 20-like isoform X1 [K07604]
- 116719861: keratin, type I cytoskeletal 19-like [K07604]
- 116735623: keratin, type I cytoskeletal 13-like isoform X1 [K07604]
- ephx2 (116715605): bifunctional epoxide hydrolase 2 [K08726; EC 3.3.2.10, 3.1.3.76]
- 116719728: solute carrier family 27 (fatty acid transporter), member 1/4 [K08745; EC 6.2.1.-]
- slc27a4 (116724201): solute carrier family 27 (fatty acid transporter), member 1/4 [K08745; EC 6.2.1.-]
- slc27a1a (116736115): solute carrier family 27 (fatty acid transporter), member 1/4 [K08745; EC 6.2.1.-]
- jupa (116720848): junction plakoglobin [K10056]
- elovl8a (116721893): elongation of very long chain fatty acids protein 4-like [K10249; EC 2.3.1.199]
- elovl8b (116725152): elongation of very long chain fatty acids protein 4-like [K10249; EC 2.3.1.199]
- dspa (116722253): desmoplakin [K10381]
- dst (116713221): dystonin [K10382]
- ppl (116735925): periplakin [K10386]
- 116710566: plakophilin-1-like [K10387]
- 116714646: plectin [K10388]
- ppp2r3a (116708646): serine/threonine-protein phosphatase 2A regulatory subunit B'' subunit alpha isoform X1 [K11583]
- ppp2r3c (116709135): serine/threonine-protein phosphatase 2A regulatory subunit B'' subunit gamma [K11583]
- ppp2r3b (116722648): serine/threonine-protein phosphatase 2A regulatory subunit B'' subunit beta-like isoform X1 [K11583]
- ppp2r5ca (116708527): LOW QUALITY PROTEIN: serine/threonine-protein phosphatase 2A 56 kDa regulatory subunit gamma isoform-like [K11584]
- 116709639: serine/threonine-protein phosphatase 2A 56 kDa regulatory subunit epsilon isoform isoform X1 [K11584]
- 116712907: serine/threonine-protein phosphatase 2A 56 kDa regulatory subunit delta isoform-like isoform X1 [K11584]
- 116712909: serine/threonine-protein phosphatase 2A 56 kDa regulatory subunit delta isoform-like isoform X1 [K11584]
- ppp2r5b (116732558): serine/threonine-protein phosphatase 2A 56 kDa regulatory subunit beta isoform [K11584]
- ppp2r5a (116733843): serine/threonine-protein phosphatase 2A 56 kDa regulatory subunit alpha isoform [K11584]
- ppp2r5cb (116734151): serine/threonine-protein phosphatase 2A 56 kDa regulatory subunit gamma isoform isoform X1 [K11584]
- 116737119: plakophilin 2 [K12642]
- abhd5b (116730651): 1-acylglycerol-3-phosphate O-acyltransferase ABHD5-like [K13699; EC 2.3.1.51]
- col7a1 (116710242): collagen type VII alpha [K16628]
- gba2 (116733505): non-lysosomal glucosylceramidase [K17108; EC 3.2.1.45]
- 116733716: hydroperoxy icosatetraenoate dehydratase/isomerase [K18684; EC 4.2.1.152, 5.4.4.7]
- 116733717: hydroperoxy icosatetraenoate dehydratase/isomerase [K18684; EC 4.2.1.152, 5.4.4.7]
- 116731135: protein S100-A4 [K23761]
- s100a11 (116731191): protein S100-A11/13 [K23765]
- cers3b (116708311): very-long-chain ceramide synthase / ultra-long-chain ceramide synthase [K24622; EC 2.3.1.297, 2.3.1.298]
- cers3a (116718874): very-long-chain ceramide synthase / ultra-long-chain ceramide synthase [K24622; EC 2.3.1.297, 2.3.1.298]
- kaznb (116710175): kazrin [K28344]
- pkp3b (116718473): plakophilin 3 [K28841]
- pkp3a (116732055): plakophilin 3 [K28841]

This pathway is Cornified envelope formation - Xiphophorus hellerii (green swordtail).
KEGG pathway xhe04382
Class: Organismal Systems > Development and regeneration
